Organism: Magnetofaba australis IT-1. Proteins placed by automatic annotation (unreviewed entries).

Member. Genes: hypF (MAIT1_03653, A0A1Y2K3Z5)
  C-terminal L-cysteinyl-[HypE protein] + carbamoyl phosphate + ATP + H2O = C-terminal S-carboxamide-L-cysteinyl-[HypE protein] + AMP + phosphate + diphosphate + H(+) [RHEA:55636]

Pathway: [NiFe] hydrogenase maturation (protein modification) in Magnetofaba australis IT-1.
